# RNA biosynthesis > RNA polymerase II-dependent transcription > transcription co-activation > MEDIATOR complex > head module > component MED8

Organism: Chara braunii
Source: MapMan bin assignment (PLAZA 5.0)

Genes assigned to this bin (1):
- CBR_g41305

Identifier: 15.3.4.4.1.2
Parent bin: RNA biosynthesis > RNA polymerase II-dependent transcription > transcription co-activation > MEDIATOR complex > head module
